Organism: Aurantiacibacter zhengii. Proteins placed by automatic annotation (unreviewed entries).

Sub-pathway: GMP from XMP (L-Gln route)
Step 1 of 1: GMP synthase (glutamine-hydrolyzing) (EC 6.3.5.2). Genes: guaA (D2V07_15525, A0A418NP03)
  XMP + L-glutamine + ATP + H2O = GMP + L-glutamate + AMP + diphosphate + 2 H(+) [RHEA:11680]

Pathway: GMP biosynthesis (purine metabolism) in Aurantiacibacter zhengii.
